Gut microbiome atlas model msp_0509: Ubiquinone and other terpenoid-quinone biosynthesis
Organism: Evtepia gabavorus (metagenomic species pangenome msp_0509)
15 reactions.
The model file names no subsystems; reactions are grouped by the subsystem or pathway that their identifiers have in BiGG, VMH, KEGG or MetaCyc, so a group may be only a fragment of its pathway.

1. L-Tyrosine:2-oxoglutarate aminotransferase (rxn00527), EC 2.6.1.1, 2.6.1.1, 2.6.1.9, 2.6.1.5, 2.6.1.57, 2.6.1.9
   2-Oxoglutarate + L-Tyrosine ⇌ L-Glutamate + p-hydroxyphenylpyruvate  (cytosol)

2. Octaprenyl-hydroxybenzoate decarboxylase (rxn03393), EC 4.1.1.-
   H+ + 3-Octaprenyl-4-hydroxybenzoate → CO2 + 2-Octaprenylphenol  (cytosol)

3. 2-octaprenyl-6-hydroxyphenol methylase (rxn03395), EC 2.1.1.64
   S-Adenosyl-L-methionine + 2-Octaprenyl-6-hydroxyphenol → S-Adenosyl-homocysteine + H+ + 2-Octaprenyl-6-methoxyphenol  (cytosol)

4. 3-demethylubiquinone-9 3-o-methyltransferase (rxn11946), EC 2.1.1.64
   S-Adenosyl-L-methionine + 2-Octaprenyl-3-methyl-5-hydroxy-6-methoxy-1,4-benzoquinone ⇌ S-Adenosyl-homocysteine + Ubiquinone-8  (cytosol)

5. S-adenosyl-L-methionine:3-polyprenylcatechol 1-O-methyltransferase (rxn14029), EC 2.1.1.-
   S-Adenosyl-L-methionine + 3-Polyprenylcatechol ⇌ S-Adenosyl-homocysteine + 2-Polyprenyl-6-methoxyphenol  (cytosol)

6. rxn03397, EC 2.1.1.-
   S-Adenosyl-L-methionine + 2-Octaprenyl-6-methoxy-1,4-benzoquinone → S-Adenosyl-homocysteine + H+ + 2-Octaprenyl-3-methyl-6-methoxy-1,4-benzoquinone  (cytosol)

7. rxn04674, EC 2.1.1.-
   S-Adenosyl-L-methionine + Demethylphylloquinone → S-Adenosyl-homocysteine + H+ + Vitamin K1  (cytosol)

8. S-adenosyl-L-methionine:gamma-tocopherol 5-O-methyltransferase (rxn05004), EC 2.1.1.95
   S-Adenosyl-L-methionine + gamma-Tocopherol → S-Adenosyl-homocysteine + H+ + Vitamin E  (cytosol)

9. rxn05023, EC 3.1.2.-
   H2O + 1,4-Dihydroxy-2-naphthoyl-CoA → CoA + H+ + 1-4-Dihydroxy-2-naphthoate  (cytosol)

10. s-adenosylmethione:2-demethylmenaquinol methyltransferase (rxn06831), EC 2.1.1.-
   S-Adenosyl-L-methionine + H+ + 2dmmq7 → S-Adenosyl-homocysteine + mql7  (cytosol)

11. rxn07332, EC 2.1.1.-, 2.1.1.295
   S-Adenosyl-L-methionine + 2-Methyl-6-phytylquinol → S-Adenosyl-homocysteine + H+ + 2,3-Dimethyl-5-phytylquinol  (cytosol)

12. rxn07335, EC 2.1.1.95
   S-Adenosyl-L-methionine + delta-Tocopherol → S-Adenosyl-homocysteine + H+ + beta-Tocopherol  (cytosol)

13. rxn11642, EC 4.1.1.-
   CO2 + 2-Polyprenylphenol ⇌ H+ + 4-Hydroxy-3-polyprenylbenzoate  (cytosol)

14. 2-succinyl-5-enolpyruvyl-6-hydroxy-3-cyclohexene-1-carboxylate (rxn11702), EC 2.2.1.9
   2-Oxoglutarate + H+ + Isochorismate → CO2 + 2-Succinyl-5-enolpyruvyl-6-hydroxy-3-cyclohexene-1-carboxylate  (cytosol)

15. 2-succinyl-6-hydroxy-2,4-cyclohexadiene-1-carboxylate synthase (rxn11703), EC 4.2.99.20
   2-Succinyl-5-enolpyruvyl-6-hydroxy-3-cyclohexene-1-carboxylate → Pyruvate + SHCHC  (cytosol)